N(7)-methylguanine-tRNA biosynthesis in Corynebacterium kroppenstedtii DSM 44385

Class: tRNA modification. Proteins placed by automatic annotation (unreviewed entries).

Member: tRNA (guanine(46)-N(7))-methyltransferase (EC 2.1.1.33). Genes: trmB (ckrop_0249, C4LGT1)
  guanosine(46) in tRNA + S-adenosyl-L-methionine = N(7)-methylguanosine(46) in tRNA + S-adenosyl-L-homocysteine [RHEA:42708]
